Bacterial secretion system - Spongiibacter nanhainus
KEGG pathway snan03070
Organism: Spongiibacter nanhainus (Prokaryotes > Bacteria > other Gammaproteobacteria > Spongiibacter)
Genes are placed on KEGG's reference pathway by orthology. The organism may not use every step.
Only part of this genome's gene assignments is listed here.
Class: Environmental Information Processing > Membrane transport

## Genes
* gspD (I6N98_11015): general secretion pathway protein D [K02453]
* gspE (I6N98_11010): general secretion pathway protein E [K02454; EC 7.4.2.8]
* tadA (I6N98_17940): general secretion pathway protein E [K02454; EC 7.4.2.8]
* gspF (I6N98_11005): general secretion pathway protein F [K02455]
* gspG (I6N98_08880): general secretion pathway protein G [K02456]
* gspG (I6N98_11000): general secretion pathway protein G [K02456]
* gspH (I6N98_10995): general secretion pathway protein H [K02457]
* gspI (I6N98_10990): general secretion pathway protein I [K02458]
* gspJ (I6N98_10985): general secretion pathway protein J [K02459]
* gspK (I6N98_10980): general secretion pathway protein K [K02460]
* gspL (I6N98_10975): general secretion pathway protein L [K02461]
* secA (I6N98_04275): preprotein translocase subunit SecA [K03070; EC 7.4.2.8]
* secB (I6N98_02390): preprotein translocase subunit SecB [K03071]
* secD (I6N98_05350): preprotein translocase subunit SecD [K03072]
* secE (I6N98_14435): preprotein translocase subunit SecE [K03073]
* secF (I6N98_05355): preprotein translocase subunit SecF [K03074]
* secG (I6N98_15390): preprotein translocase subunit SecG [K03075]
* secY (I6N98_14270): preprotein translocase subunit SecY [K03076]
* ffh (I6N98_05175): signal recognition particle subunit SRP54 [K03106; EC 3.6.5.4]
* ftsY (I6N98_03550): fused signal recognition particle receptor [K03110]
* tatA (I6N98_03600): sec-independent protein translocase protein TatA [K03116]
* tatA (I6N98_13840): sec-independent protein translocase protein TatA [K03116]
* tatB (I6N98_03595): sec-independent protein translocase protein TatB [K03117]
* tatC (I6N98_03590): sec-independent protein translocase protein TatC [K03118]
* yajC (I6N98_09470): preprotein translocase subunit YajC [K03210]
* yidC (I6N98_18485): YidC/Oxa1 family membrane protein insertase [K03217]
* I6N98_17450: TolC family outer membrane protein [K12340]
